Nutrient uptake > transition metal homeostasis > uptake systems > chelation-based strategy > phytosiderophore biosynthesis > nicotianamine amino transferase
Zea mays, MapMan bin assignment (MapMan store resource 537)

Identifier: 25.4.1.2.1.2
Parent bin: Nutrient uptake > transition metal homeostasis > uptake systems > chelation-based strategy > phytosiderophore biosynthesis

Genes assigned to this bin (2):
- LOC100191283 (uncharacterized LOC100191283)
- LOC100193424 (nicotianamine aminotransferase 1)
